Organism: Gossypium hirsutum
Source: MapMan bin assignment (PLAZA 5.0)

Genes assigned to this bin (4):
Gohir.A06G074300, Gohir.A07G013500, Gohir.D06G073100, Gohir.D07G013300

MapMan bin: RNA processing > RNA surveillance > exosome complex > associated co-factor activities > SUPERKILLER (SKI) regulation complex > component SKI8/VIP3
Identifier: 16.4.1.2.6.3
Parent bin: RNA processing > RNA surveillance > exosome complex > associated co-factor activities > SUPERKILLER (SKI) regulation complex
